A KEGG organism pathway
Organism: Ixodes scapularis (black-legged tick) (Eukaryotes > Animals > other Arthropods > Chelicerates)
Projected from a reference pathway through KEGG orthologs, so not all of it need apply to this organism.

[Reactions]
* 3-Methoxy-4-hydroxy-5-polyprenylbenzoate => 2-Polyprenyl-6-methoxyphenol. 3-Methoxy-4-hydroxy-5-polyprenylbenzoate <=> 2-Polyprenyl-6-methoxyphenol + CO2 (R08772, EC 4.1.1.130). Catalysed by 4-hydroxy-3-methoxy-5-polyprenylbenzoate decarboxylase: Coq4 (8042657).
* 2-Polyprenyl-3-methyl-6-methoxy-1,4-benzoquinone => 2-Polyprenyl-3-methyl-5-hydroxy-6-methoxy-1,4-benzoquinone. 2-Polyprenyl-3-methyl-6-methoxy-1,4-benzoquinone + NADH + Oxygen <=> 2-Polyprenyl-3-methyl-5-hydroxy-6-methoxy-1,4-benzoquinone + NAD+ + H2O (R13408, EC 1.14.13.253). Catalysed by 3-demethoxyubiquinone 3-hydroxylase (NADH): Coq7 (120850197).
* L-Tyrosine => 3-(4-Hydroxyphenyl)pyruvate. L-Tyrosine + 2-Oxoglutarate <=> 3-(4-Hydroxyphenyl)pyruvate + L-Glutamate (R00734, EC 2.6.1.5). Catalysed by tyrosine aminotransferase: Tat (8043208).
* 3-(4-Hydroxyphenyl)pyruvate => Homogentisate. 3-(4-Hydroxyphenyl)pyruvate + Oxygen <=> Homogentisate + CO2 (R02521, EC 1.13.11.27). Catalysed by 4-hydroxyphenylpyruvate dioxygenase: 121832879, 8029117.

[Compounds on the reference map, across all species]
L-Tyrosine; 4-Hydroxybenzoate; p-Coumaroyl-CoA; Chorismate; Geranyl diphosphate; Geranylgeranyl diphosphate; Ubiquinone; trans-Cinnamate; Homogentisate; 4-Coumarate; Menaquinone; Isochorismate; 3-(4-Hydroxyphenyl)pyruvate; all-trans-Hexaprenyl diphosphate; Ubiquinone-9; Phylloquinone; alpha-Tocopherol; gamma-Tocopherol; 2-Succinylbenzoate; 4-Hydroxybenzoyl-CoA; 2-Succinylbenzoyl-CoA; Phylloquinol; 1,4-Dihydroxy-2-naphthoate; 3-(4-Hydroxyphenyl)lactate; 3-Nonaprenyl-4-hydroxybenzoate; 4-(beta-D-Glucosyloxy)benzoate; all-trans-Nonaprenyl diphosphate; all-trans-Octaprenyl diphosphate; 3-Hexaprenyl-4,5-dihydroxybenzoate; 3-Hexaprenyl-4-hydroxy-5-methoxybenzoate; Phytyl diphosphate; 2-Hexaprenyl-6-methoxyphenol; 2-Hexaprenyl-6-methoxy-1,4-benzoquinone; 2-Hexaprenyl-3-methyl-6-methoxy-1,4-benzoquinone; 2-Hexaprenyl-3-methyl-5-hydroxy-6-methoxy-1,4-benzoquinone; 2-Polyprenylphenol; 3-Octaprenyl-4-hydroxybenzoate; 2-Octaprenylphenol; 2-Octaprenyl-6-hydroxyphenol; 2-Octaprenyl-6-methoxyphenol; 2-Octaprenyl-6-methoxy-1,4-benzoquinone; 2-Octaprenyl-3-methyl-6-methoxy-1,4-benzoquinone; 2-Octaprenyl-3-methyl-5-hydroxy-6-methoxy-1,4-benzoquinone; (1R,6R)-6-Hydroxy-2-succinylcyclohexa-2,4-diene-1-carboxylate; 2-Demethylmenaquinone; Menaquinol; all-trans-Polyprenyl diphosphate; 4-Hydroxy-3-polyprenylbenzoate; Vitamin K1 epoxide; Spirodilactone; Geranylhydroquinone; 2-Phytyl-1,4-naphthoquinone; 3-Hexaprenyl-4-hydroxybenzoate; delta-Tocopherol; beta-Tocopherol; alpha-Tocotrienol; beta-Tocotrienol; gamma-Tocotrienol; delta-Tocotrienol; 1,4-Dihydroxy-2-naphthoyl-CoA; 2-Methyl-6-phytylquinol; 2,3-Dimethyl-5-phytylquinol; 2-Succinyl-5-enolpyruvyl-6-hydroxy-3-cyclohexene-1-carboxylate; Plastoquinol-9; Futalosine; Dehypoxanthine futalosine; Cyclic dehypoxanthine futalosine; 1,4-Dihydroxy-6-naphthoate; Shikonin; all-trans-Decaprenyl diphosphate; 2-Polyprenyl-6-hydroxyphenol; 2-Polyprenyl-6-methoxyphenol; 3,4-Dihydroxy-5-polyprenylbenzoate; 3-Methoxy-4-hydroxy-5-polyprenylbenzoate; 2-Polyprenyl-6-methoxy-1,4-benzoquinone; 2-Polyprenyl-3-methyl-6-methoxy-1,4-benzoquinone; 2-Polyprenyl-3-methyl-5-hydroxy-6-methoxy-1,4-benzoquinone; Ubiquinone-6; Ubiquinone-8; 2-Methyl-6-solanyl-1,4-benzoquinol; Geranyl-hydroxybenzoate; 3''-Hydroxy-geranylhydroquinone; Deoxyshikonin; Dihydroechinofuran; Dihydroshikonofuran; 2,3-Epoxymenaquinone; 6-Geranylgeranyl-2-methylbenzene-1,4-diol; 6-Geranylgeranyl-2,3-dimethylbenzene-1,4-diol; 3-[(1-Carboxyvinyl)oxy]benzoate; 6-Amino-6-deoxyfutalosine

The pathway described above: Ubiquinone and other terpenoid-quinone biosynthesis - Ixodes scapularis (black-legged tick)
KEGG pathway isc00130
Class: Metabolism > Metabolism of cofactors and vitamins

Ubiquinone (UQ), also called coenzyme Q, and plastoquinone (PQ) are electron carriers in oxidative phosphorylation and photosynthesis, respectively. The quinoid nucleus of ubiquinone is derived from the shikimate pathway; 4-hydroxybenzoate is directly formed from chorismate in bacteria, while it can be formed from either chorismate or tyrosine in yeast. The following biosynthesis of terpenoid moiety involves reactions of prenylation, decarboxylation, and three hydroxylations alternating with three methylations. The order of these reactions are somewhat different between bacteria and yeast. Phylloquinone (vitamin K1), menaquinone (vitamin K2), and tocopherol (vitamin E) are fat-soluble vitamins. Phylloquinone is a compound present in all photosynthetic plants serving as a cofactor for photosystem I-mediated electron transport. Menaquinone is an obligatory component of the electron-transfer pathway in bacteria.
